Thymidylate biosynthesis in Alloactinosynnema L-07

Genome GCF_900070365.1 (Actinomycetota); 4 of 7 orthologous groups present.

- Dcd, dCTP deaminase (COG0717; EC 3.5.4.13): BN1701_RS25810 (WP_054053046.1, 193 aa)
- Dut, dUTP pyrophosphatase (dUTPase) (COG0756; EC 3.6.1.23): BN1701_RS04070 (WP_054045621.1, 158 aa)
- ThyX, Thymidylate synthase, FAD-dependent (COG1351; EC 2.1.1.148): BN1701_RS16320 (WP_054049798.1, 250 aa)
- Tmk, Thymidylate kinase (COG0125; EC 2.7.4.9): BN1701_RS01180 (WP_054044619.1, 250 aa), BN1701_RS21870 (WP_054051737.1, 213 aa), BN1701_RS28370 (WP_054056198.1, 664 aa), BN1701_RS33850 (WP_082859595.1, 569 aa)
Not found in this genome: NrdD (COG1328), Dut2 (COG4508), ThyA (COG0207)
